Pathway: Nitrogen metabolism - Poecilia reticulata (guppy)
KEGG pathway pret00910
Organism: Poecilia reticulata (guppy) (Eukaryotes > Animals > Fishes > other Teleostei)
Genes are placed on KEGG's reference pathway by orthology. The organism may not use every step.
Class: Metabolism > Energy metabolism

Reactions:
* Ammonia => Carbamoyl phosphate. 2 ATP + Ammonia + CO2 + H2O <=> 2 ADP + Orthophosphate + Carbamoyl phosphate (R00149, EC 6.3.4.16). Catalysed by carbamoyl-phosphate synthase (ammonia): cps1 (103461545).
* Ammonia => L-Glutamine. ATP + L-Glutamate + Ammonia <=> ADP + Orthophosphate + L-Glutamine (R00253, EC 6.3.1.2). Catalysed by glutamine synthetase: glulb (103463995), glula (103479587).
* L-Glutamate <=> Ammonia. L-Glutamate + NAD+ + H2O <=> 2-Oxoglutarate + Ammonia + NADH + H+ (R00243, EC 1.4.1.3). Catalysed by glutamate dehydrogenase (NAD(P)+): glud1 (103477390), glud1b (103481537).
* L-Glutamate <=> Ammonia. L-Glutamate + NADP+ + H2O <=> 2-Oxoglutarate + Ammonia + NADPH + H+ (R00248, EC 1.4.1.3). Catalysed by glutamate dehydrogenase (NAD(P)+): glud1, glud1b.
* CO2 => HCO3-. HCO3- + H+ <=> CO2 + H2O (R10092, EC 4.2.1.1). Catalysed by carbonic anhydrase: ca7 (103462366), ca12 (103466568), ca5a (103466710), ca6 (103467196), car15 (103473730), ca14 (103478734), ca8 (103479300); carbonic anhydrase 2: 103456787; carbonic anhydrase 4: ca4b (103474140), ca4c (103475654), ca4a (103476057), ca15b (103481417), 103481418.
